Organism: Prauserella sediminis. Proteins placed by automatic annotation (unreviewed entries).

Sub-pathway: FAD from FMN
Step 1 of 1: FAD synthase (EC 2.7.7.2); riboflavin kinase (EC 2.7.1.26). Genes: FB384_004039 (A0A839XVK5)
  FMN + ATP + H(+) = FAD + diphosphate [RHEA:17237]
  riboflavin + ATP = FMN + ADP + H(+) [RHEA:14357]

Pathway: FAD biosynthesis (cofactor biosynthesis) in Prauserella sediminis.
